Transport, extracellular in Arenitalea lutea P7 3 5
Subsystem of EMBL GEMs Arenitalea lutea P7 3 5, a genome-scale metabolic model of Arenitalea lutea P7 3 5. It holds 33 reactions and 15 genes.
The model file names no subsystems; reactions are grouped by the subsystem or pathway that their identifiers have in BiGG, VMH, KEGG or MetaCyc, so a group may be only a fragment of its pathway.

1. 4 aminobutyrate reversible transport in via proton symport (ABUTt2r)
   4-Aminobutanoate [extracellular space] + H+ [extracellular space] <-> 4-Aminobutanoate [cytosol] + H+ [cytosol]
   Genes: WP_019386648.1

2. Acetaldehyde reversible transport (ACALDt)
   Acetaldehyde [extracellular space] <-> Acetaldehyde [cytosol]
   Genes: none (spontaneous)

3. L alanine reversible transport via proton symport (ALAt2r)
   L-Alanine [extracellular space] + H+ [extracellular space] <-> L-Alanine [cytosol] + H+ [cytosol]
   Genes: WP_019387237.1

4. Alanine-Sodium symporter (ALAt4)
   L-Alanine [extracellular space] + Sodium [extracellular space] -> L-Alanine [cytosol] + Sodium [cytosol]
   Genes: WP_019387237.1 or WP_019388692.1

5. D arabinose reversible transport (ARAB_Dt)
   D Arabinose [extracellular space] <-> D Arabinose [cytosol]

6. CO2 transporter via diffusion (CO2t)
   CO2 [extracellular space] <-> CO2 [cytosol]
   Genes: none (spontaneous)

7. Deoxyadenosine transport in via proton symport (DADNt2)
   Deoxyadenosine [extracellular space] + H+ [extracellular space] -> Deoxyadenosine [cytosol] + H+ [cytosol]
   Genes: WP_019387698.1

8. Deoxycytidine transport in via proton symport (DCYTt2)
   Deoxycytidine [extracellular space] + H+ [extracellular space] -> Deoxycytidine [cytosol] + H+ [cytosol]
   Genes: WP_019387698.1

9. Deoxyuridine transport in via proton symport (DURIt2)
   Deoxyuridine [extracellular space] + H+ [extracellular space] -> Deoxyuridine [cytosol] + H+ [cytosol]
   Genes: WP_019387698.1

10. Ethanolamine transport via diffusion  extracellular (ETHAt)
   Ethanolamine [extracellular space] <-> Ethanolamine [cytosol]

11. D-glucose transport in via proton symport (GLCt2)
   D-Glucose [extracellular space] + H+ [extracellular space] -> D-Glucose [cytosol] + H+ [cytosol]
   Genes: WP_019388871.1

12. Glyceraldehyde facilitated diffusion (GLYALDt)
   D-Glyceraldehyde [extracellular space] <-> D-Glyceraldehyde [cytosol]
   Genes: WP_019387621.1

13. Glycolate transport via proton symport, reversible (GLYCLTt2r)
   Glycolate [extracellular space] + H+ [extracellular space] <-> Glycolate [cytosol] + H+ [cytosol]

14. Glycerol transport via channel (GLYCt)
   Glycerol [cytosol] <-> Glycerol [extracellular space]
   Genes: WP_019387621.1

15. Glycine reversible transport via proton symport (GLYt2r)
   Glycine [extracellular space] + H+ [extracellular space] <-> Glycine [cytosol] + H+ [cytosol]
   Genes: WP_019387237.1

16. H2O transport via diffusion (H2Ot)
   H2O [extracellular space] <-> H2O [cytosol]
   Genes: none (spontaneous)

17. H2St
   Hydrogen sulfide [extracellular space] <-> Hydrogen sulfide [cytosol]
   Genes: none (spontaneous)

18. L-idonate transport via proton symport, reversible (IDONt2r), EC 3.6.3
   H+ [extracellular space] + L-Idonate [extracellular space] <-> H+ [cytosol] + L-Idonate [cytosol]
   Genes: WP_019387377.1

19. Potassium reversible transport  via proton symport (Kt2r)
   H+ [extracellular space] + Potassium [extracellular space] -> H+ [cytosol] + Potassium [cytosol]
   Genes: WP_019386765.1 or WP_026010063.1

20. Lactose transport via proton symport (LCTSt)
   H+ [extracellular space] + Lactose [extracellular space] <-> H+ [cytosol] + Lactose [cytosol]

21. Sodium proton antiporter  HNA is 11 (NAt3_1)
   Sodium [cytosol] + H+ [extracellular space] -> H+ [cytosol] + Sodium [extracellular space]
   Genes: WP_019387563.1

22. Ammonia reversible transport (NH4t)
   Ammonium [extracellular space] <-> Ammonium [cytosol]
   Genes: WP_019386780.1 (can also be spontaneous)

23. O2 transport  diffusion (O2t)
   O2 [extracellular space] <-> O2 [cytosol]
   Genes: none (spontaneous)

24. Phosphate reversible transport via symport (PIt2r)
   H+ [extracellular space] + Phosphate [extracellular space] <-> H+ [cytosol] + Phosphate [cytosol]
   Genes: WP_019386527.1

25. Na+/Proline-L symporter (PROt4)
   Sodium [extracellular space] + L-Proline [extracellular space] -> Sodium [cytosol] + L-Proline [cytosol]
   Genes: WP_019386037.1

26. Putrescine/ornithine antiporter (PTRCORNt7)
   Ornithine [cytosol] + Putrescine [extracellular space] <-> Putrescine [cytosol] + Ornithine [extracellular space]
   Genes: WP_019388126.1

27. Pyridoxine transport via diffusion (PYDXNtr)
   Pyridoxine [extracellular space] <-> Pyridoxine [cytosol]

28. SO4t4 2 (SO4t4_2)
   2 Sodium [extracellular space] + Sulfate [extracellular space] -> 2 Sodium [cytosol] + Sulfate [cytosol]
   Genes: WP_019387260.1

29. Thiamine transport in via proton symport (THMt2)
   H+ [extracellular space] + Thiamin [extracellular space] -> H+ [cytosol] + Thiamin [cytosol]

30. Urea transport via facilitate diffusion (UREAt)
   Urea [extracellular space] <-> Urea [cytosol]
   Genes: WP_019387621.1

31. Uridine transport in via proton symport (URIt2)
   H+ [extracellular space] + Uridine [extracellular space] -> H+ [cytosol] + Uridine [cytosol]
   Genes: WP_019387698.1

32. Xanthine reversible transport (XANt)
   Xanthine [extracellular space] <-> Xanthine [cytosol]

33. Xanthosine transport in via proton symport (XTSNt2)
   H+ [extracellular space] + Xanthosine [extracellular space] <-> H+ [cytosol] + Xanthosine [cytosol]

Genes: WP_019386648.1, WP_019387237.1, WP_019388692.1, WP_019387698.1, WP_019388871.1, WP_019387621.1, WP_019387377.1, WP_019386765.1, WP_026010063.1, WP_019387563.1, WP_019386780.1, WP_019386527.1, WP_019386037.1, WP_019388126.1, WP_019387260.1